EMBL GEMs Hydrogenoanaerobacterium saccharovorans CGMCC 1 5070: Energy Metabolism
Organism: Hydrogenoanaerobacterium saccharovorans CGMCC 1 5070
7 reactions and 15 genes.
The model file names no subsystems; reactions are grouped by the subsystem or pathway that their identifiers have in BiGG, VMH, KEGG or MetaCyc, so a group may be only a fragment of its pathway.

1. Quinon:iron(III) oxidoreductase
   2 Fe3+ [extracellular space] + Ubiquinol [cytosol] -> 2 Fe2+ [extracellular space] + 2 H+ [extracellular space] + Ubiquinone [cytosol]

2. NADH dehydrogenase
   3 H+ [cytosol] + NADH [cytosol] + Ubiquinone [cytosol] -> NAD+ [cytosol] + 2 H+ [extracellular space] + Ubiquinol [cytosol]
   Genes: WP_092754732.1 or WP_092754735.1 or WP_092754745.1

3. Hydrogenase (menaquinone8: 2 protons)
   2 H+ [cytosol] + H2 [cytosol] + Menaquinone 8 [cytosol] -> Menaquinol 8 [cytosol] + 2 H+ [extracellular space]
   Genes: WP_092753048.1 and WP_092753050.1 and WP_092753052.1 and WP_092753054.1 and WP_092753058.1 and WP_092753060.1 and WP_092753062.1 and WP_092753064.1

4. Ferredoxin NADH linked hydrogenase
   3 H+ + NADH + Ferredoxin (reduced form 4:2) -> 2 H2 + NAD+ + Ferredoxin (oxidized form 4:2)  (cytosol)
   Genes: (WP_092753829.1 and WP_092754745.1 and WP_092755356.1) or (WP_092754732.1 and WP_092754735.1 and WP_092754745.1)

5. Ferredoxin NADPH linked hydrogenase
   2 H2 + NADP+ + Ferredoxin (oxidized form 4:2) <-> 3 H+ + NADPH + Ferredoxin (reduced form 4:2)  (cytosol)
   Genes: WP_092754732.1 and WP_092754735.1 and WP_092754745.1

6. Rubredoxin oxidoreductase
   NADH + 2 Rubredoxin oxidized -> H+ + NAD+ + 2 Rubredoxin reduced  (cytosol)
   Genes: WP_092750999.1 and WP_092751667.1

7. Rubredoxin oxygen reductase
   4 H+ + O2 + 4 Rubredoxin reduced -> 2 H2O + 4 Rubredoxin oxidized  (cytosol)

Genes: WP_092753048.1, WP_092753050.1, WP_092753052.1, WP_092753054.1, WP_092753058.1, WP_092753060.1, WP_092753062.1, WP_092753064.1, WP_092753829.1, WP_092754745.1, WP_092755356.1, WP_092754732.1, WP_092754735.1, WP_092750999.1, WP_092751667.1